A KEGG organism pathway
Organism: Thamnophis sirtalis (common garter snake) (Eukaryotes > Animals > Reptiles > Squamata)
Genes are placed on KEGG's reference pathway by orthology. The organism may not use every step.
Only part of this genome's gene assignments is listed here.

## Reactions
  Riboflavin => FMN. ATP + Riboflavin <=> ADP + FMN (R00549, EC 2.7.1.26). Catalysed by riboflavin kinase: RFK (106544734).
  FMN => FAD. ATP + FMN <=> Diphosphate + FAD (R00161, EC 2.7.7.2). Catalysed by FAD synthetase: FLAD1 (106548702).
  FMN => Riboflavin. FMN + H2O <=> Riboflavin + Orthophosphate (R00548, EC 3.1.3.2). Catalysed by low molecular weight phosphotyrosine protein phosphatase: ACP1 (106553310); lysosomal acid phosphatase: ACP2 (106552249).
  Riboflavin => Reduced riboflavin. Reduced riboflavin + NADP+ <=> Riboflavin + NADPH + H+ (R05707, EC 1.5.1.30). Catalysed by biliverdin reductase / flavin reductase: BLVRB (106541075).
  FAD => FMN. FAD + H2O <=> AMP + FMN (R00160, EC 3.6.1.9). Catalysed by ectonucleotide pyrophosphatase/phosphodiesterase family member 1/3: ENPP3 (106538434), 106544191.
  FAD => FADH2. FAD + NADPH + H+ <=> FADH2 + NADP+ (R09520, EC 1.5.1.30). Catalysed by biliverdin reductase / flavin reductase: BLVRB.

Name of this pathway: Riboflavin metabolism - Thamnophis sirtalis (common garter snake)
KEGG pathway tsr00740
Class: Metabolism > Metabolism of cofactors and vitamins
